MapMan bin: Multi-process regulation > UPR (Unfolded Protein Response) signalling > IRE1-bZIP60 pathway
Species: Lolium perenne
Database: MapMan bin assignment (PLAZA 5.0)
Identifier: 27.11.1
Parent bin: Multi-process regulation > UPR (Unfolded Protein Response) signalling
Child terms with annotated genes: Multi-process regulation > UPR (Unfolded Protein Response) signalling > IRE1-bZIP60 pathway > bifunctional protein kinase and ribonuclease (IRE1) (1); Multi-process regulation > UPR (Unfolded Protein Response) signalling > IRE1-bZIP60 pathway > transcription factor (bZIP60) (1); Multi-process regulation > UPR (Unfolded Protein Response) signalling > IRE1-bZIP60 pathway > regulatory mediator (SVB) (7)

Multi-process regulation > UPR (Unfolded Protein Response) signalling > IRE1-bZIP60 pathway > bifunctional protein kinase and ribonuclease (IRE1) (1):
V3.Lp_chr2_0G8872

Multi-process regulation > UPR (Unfolded Protein Response) signalling > IRE1-bZIP60 pathway > transcription factor (bZIP60) (1):
- V3.Lp_chr7_0.1G9998

Multi-process regulation > UPR (Unfolded Protein Response) signalling > IRE1-bZIP60 pathway > regulatory mediator (SVB) (7):
- V3.Lp_chr1_0G9888
- V3.Lp_chr7_0.1G8726
- V3.Lp_chr4_0G15000
- V3.Lp_chr4_0G13708
- V3.Lp_chr3_0G14028
- V3.Lp_chr4_0G14994
- V3.Lp_chr3_0G7568
